Pathway: Alanine, aspartate and glutamate metabolism - Carnobacterium maltaromaticum
KEGG pathway cml00250
Organism: Carnobacterium maltaromaticum (Prokaryotes > Bacteria > Bacilli > Carnobacterium)
Genes are placed on KEGG's reference pathway by orthology. The organism may not use every step.
Class: Metabolism > Amino acid metabolism

[Reactions]
  L-Glutamate => 4-Aminobutanoate. L-Glutamate <=> 4-Aminobutanoate + CO2 (R00261, EC 4.1.1.15). Catalysed by glutamate decarboxylase: gadB (BN424_345), gadB (BN424_3596), gadB (BN424_690).
  L-Glutamate <=> Ammonia + 2-Oxoglutarate. L-Glutamate + NADP+ + H2O <=> 2-Oxoglutarate + Ammonia + NADPH + H+ (R00248, EC 1.4.1.4). Catalysed by glutamate dehydrogenase (NADP+): gdh (BN424_1363).
  L-Glutamate => L-Glutamine. ATP + L-Glutamate + Ammonia <=> ADP + Orthophosphate + L-Glutamine (R00253, EC 6.3.1.2). Catalysed by glutamine synthetase: glnA (BN424_2037).
  L-Glutamine => Ammonia + L-Glutamate. L-Glutamine + H2O <=> L-Glutamate + Ammonia (R00256, EC 3.5.1.2, 6.3.5.5). Catalysed by carbamoyl-phosphate synthase large subunit: carB (BN424_1714); carbamoyl-phosphate synthase small subunit: carA (BN424_1715); phosphoribosylformylglycinamidine synthase subunit PurQ / glutaminase: purQ (BN424_2682).
  L-Glutamine => Carbamoyl phosphate. 2 ATP + L-Glutamine + HCO3- + H2O <=> 2 ADP + Orthophosphate + L-Glutamate + Carbamoyl phosphate (R00575, EC 6.3.5.5). Catalysed by carbamoyl-phosphate synthase large subunit: carB; carbamoyl-phosphate synthase small subunit: carA.
  L-Glutamine => D-Glucosamine 6-phosphate. L-Glutamine + D-Fructose 6-phosphate <=> L-Glutamate + D-Glucosamine 6-phosphate (R00768, EC 2.6.1.16). Catalysed by glutamine---fructose-6-phosphate transaminase (isomerizing): glmS (BN424_624).
  L-Glutamine => 5-Phosphoribosylamine. 5-Phosphoribosylamine + Diphosphate + L-Glutamate <=> L-Glutamine + 5-Phospho-alpha-D-ribose 1-diphosphate + H2O (R01072, EC 2.4.2.14). Catalysed by amidophosphoribosyltransferase: purF (BN424_2680).
  Pyruvate => L-Alanine. L-Alanine + NAD+ + H2O <=> Pyruvate + Ammonia + NADH + H+ (R00396, EC 1.4.1.1). Catalysed by alanine dehydrogenase: ald (BN424_942).
  L-Aspartate => L-Asparagine. ATP + L-Aspartate + Ammonia <=> AMP + Diphosphate + L-Asparagine (R00483, EC 6.3.1.1). Catalysed by aspartate--ammonia ligase: asnA (BN424_2910).
  L-Asparagine => L-Aspartate. L-Asparagine + H2O <=> L-Aspartate + Ammonia (R00485, EC 3.5.1.1). Catalysed by L-asparaginase: ansA (BN424_504).
  L-Aspartate <=> L-Asparagine. ATP + L-Aspartate + L-Glutamine + H2O <=> AMP + Diphosphate + L-Asparagine + L-Glutamate (R00578, EC 6.3.5.4). Catalysed by asparagine synthase (glutamine-hydrolysing): asnB (BN424_2404).
  L-Aspartate => N6-(1,2-Dicarboxyethyl)-AMP. GTP + IMP + L-Aspartate <=> GDP + Orthophosphate + N6-(1,2-Dicarboxyethyl)-AMP (R01135, EC 6.3.4.4). Catalysed by adenylosuccinate synthase: purA (BN424_28).
  N6-(1,2-Dicarboxyethyl)-AMP => Fumarate. N6-(1,2-Dicarboxyethyl)-AMP <=> Fumarate + AMP (R01083, EC 4.3.2.2). Catalysed by adenylosuccinate lyase: purB (BN424_854).
  L-Aspartate => N-Carbamoyl-L-aspartate. Carbamoyl phosphate + L-Aspartate <=> Orthophosphate + N-Carbamoyl-L-aspartate (R01397, EC 2.1.3.2). Catalysed by aspartate carbamoyltransferase catalytic subunit: pyrB (BN424_1717).
  L-Aspartate => N-(L-Arginino)succinate. ATP + L-Citrulline + L-Aspartate <=> AMP + Diphosphate + N-(L-Arginino)succinate (R01954, EC 6.3.4.5). Catalysed by argininosuccinate synthase: argG (BN424_1903).
  N-(L-Arginino)succinate => Fumarate. N-(L-Arginino)succinate <=> Fumarate + L-Arginine (R01086, EC 4.3.2.1). Catalysed by argininosuccinate lyase: argH (BN424_1902).
